Corynebacterium-Pseudopelargi (paromita98/RECONSTRUCTION-OF-GENOME-SCALE-METABOLIC-MODEL): glucosinolate biosynthesis from homomethionine
Organism: Corynebacterium pseudopelargi
7 reactions and 1 gene.

reaction | equation | compartment | EC | gene rule | PMID
L-Cysteine hydrogen-sulfide-lyase (deaminating; pyruvate-forming) | H2O + L-Cysteine -> H+ + Pyruvate + NH3 + H2S | cytosol | 4.4.1.1, 4.2.1.15 | NZ_CP033898_1_538592_539713 | -
L-Cystine L-Cysteine-lyase (deaminating) | H2O + L-Cystine <-> Pyruvate + NH3 + Thiocysteine | cytosol | 4.4.1.1, 4.2.1.15 | NZ_CP033898_1_538592_539713 | -
Cystathionine L-homocysteine-lyase (deaminating) | H2O + Cystathionine -> Pyruvate + NH3 + Homocysteine | cytosol | 4.4.1.13, 4.4.1.6, 4.4.1.8 | - | -
Selenocystathionine L-homocysteine-lyase (deaminating) | H2O + Selenocystathionine -> Pyruvate + NH3 + Selenohomocysteine | cytosol | 4.4.1.13, 4.4.1.6, 4.4.1.8 | - | -
S-Alkyl-L-cysteine alkylthiol-lyase (deaminating) | H2O + H+ + S-Alkyl-L-cysteine -> Pyruvate + NH3 + Alkyl thiol | cytosol | 4.4.1.13, 4.4.1.6, 4.4.1.8 | - | -
RS-CH2-CH(NH3+)COO- thiol-lyase (deaminating) | H2O + H+ + S-Aryl-L-cysteine -> Pyruvate + NH3 + RSH | cytosol | 4.4.1.13, 4.4.1.6, 4.4.1.8 | - | -
L-cystathionine L-homocysteine-lyase (deaminating; pyruvate-forming) | H2O + (2R)-2-azaniumyl-4-{[(2R)-2-azaniumyl-2-carboxylatoethyl]sulfanyl}butanoate -> Pyruvate + NH3 + Homocysteine | cytosol | 4.4.1.13, 4.4.1.6, 4.4.1.8 | - | -